Organism: Roseivivax lentus. Proteins placed by automatic annotation (unreviewed entries).

Sub-pathway: D-ribose 5-phosphate from beta-D-ribopyranose
Step 2 of 2: ribokinase (EC 2.7.1.15). Genes: rbsK (SAMN05421759_101138, A0A1N7JPN7)
  D-ribose + ATP = D-ribose 5-phosphate + ADP + H(+) [RHEA:13697]

Pathway: D-ribose degradation (carbohydrate metabolism) in Roseivivax lentus.
